LPS O-antigen biosynthesis in Pseudomonas protegens Pf-5

Class: Bacterial outer membrane biogenesis. Proteins placed by automatic annotation (unreviewed entries).

Member: dTDP-4-dehydrorhamnose reductase (EC 1.1.1.133). Genes: PFL_5534 (Q4K581), PFL_5105 (Q4K6E9), rfbD (PFL_0302, Q4KJY5)
  dTDP-beta-L-rhamnose + NADP(+) = dTDP-4-dehydro-beta-L-rhamnose + NADPH + H(+) [RHEA:21796]
